Organism: Accipiter nisus. Proteins placed by automatic annotation (unreviewed entries).

Sub-pathway: IMP from AMP
Step 1 of 1: AMP deaminase (EC 3.5.4.6). Genes: ENSANIG00000009366.1 (A0A8B9MUG0), ENSANIG00000015105.1 (A0A8B9NDC3)
  AMP + H2O + H(+) = IMP + NH4(+) [RHEA:14777]

Sub-pathway: IMP from hypoxanthine
Step 1 of 1: hypoxanthine phosphoribosyltransferase (EC 2.4.2.8). Genes: ENSANIG00000012636.1 (A0A8B9N9N6)
  IMP + diphosphate = hypoxanthine + 5-phospho-alpha-D-ribose 1-diphosphate [RHEA:17973]
Step 1 of 1: hypoxanthine phosphoribosyltransferase (EC 2.4.2.8). Genes: ENSANIG00000000650.1 (A0A8B9M0G0), ENSANIG00000005060.1 (A0A8B9RT92)
  IMP + diphosphate = hypoxanthine + 5-phospho-alpha-D-ribose 1-diphosphate [RHEA:17973]
  GMP + diphosphate = guanine + 5-phospho-alpha-D-ribose 1-diphosphate [RHEA:25424]

Pathway: IMP biosynthesis via salvage pathway (purine metabolism) in Accipiter nisus.
